Irf2bp2
Organism: Rattus norvegicus (translated from human by orthology)
Evidence: text mining, prediction, high-throughput screens or automatic expansion of pathway diagrams; not curated as such by hand
Identifier: A0A8I5ZR43

Text-mined or predicted regulation:
1. Transcription factors without a cited paper, each regulates transcription of Irf2bp2: A0A8I5ZJF5, A0A8I5ZMT2, A0A8I6AMA1, A6JL80, A6JMJ5, A6JX14, Bcl11a, Cebpd, Cux1, Etv4, Foxp2, Hbp1, Klf1, Kmt2a, Mbd1, Mxi1, Myc, Nfkb1, Nrf1, Pax6, Rela, Smad5, Sox13, Sox9, Tbp, Tead4, Tfdp1, Usf2, Yy1, Zeb1, Zfp318, Zfp644, Zfp658, Znf740 [ReMap, DoRothEA confidence D]; A0A8I5ZMQ8, A6IHU9, Egr1, Esr1, Mitf, Tfap2c [PAZAR, DoRothEA confidence D]; A6IXY6, A6K7B1, Ep300, Gata1, Jund, Maff, Rad21, Trim28 [ENCODE-proximal]; A6KC47, Epas1, Ets1 [PAZAR, ReMap, DoRothEA confidence B]; Bhlhe40 [ARACNe-GTEx, ReMap, DoRothEA confidence C]; Fos [ENCODE-proximal, JASPAR, PAZAR, DoRothEA confidence C]; Foxa1, Gata2, Hnf4a [ENCODE-proximal, PAZAR, DoRothEA confidence D]